Organism: Altererythrobacter lutimaris. Proteins placed by automatic annotation (unreviewed entries).

Sub-pathway: L-kynurenine from L-tryptophan
Step 2 of 2: arylformamidase (EC 3.5.1.9). Genes: kynB (HUO12_14205, A0A850H9P5)
  N-formyl-L-kynurenine + H2O = L-kynurenine + formate + H(+) [RHEA:13009]

Pathway: L-tryptophan degradation via kynurenine pathway (amino-acid degradation) in Altererythrobacter lutimaris.
